AGORA2 Arcanobacterium haemolyticum DSM 20595: Purine synthesis
Organism: Arcanobacterium haemolyticum DSM 20595
4 reactions and 3 genes.

1. adenylsuccinate lyase (ADSL1r), EC 4.3.2.2
   N6-(1,2-Dicarboxyethyl)-AMP ⇌ AMP + Fumarate  (cytosol)
   Genes: 644284.3.peg.1157

2. adenylosuccinate lyase (ADSL2r), EC 4.3.2.2
   (S)-2-[5-Amino-1-(5-phospho-D-ribosyl)imidazole-4-carboxamido]succinate ⇌ 5-Amino-1-(5-Phospho-D-ribosyl)imidazole-4-carboxamide + Fumarate  (cytosol)
   Genes: 644284.3.peg.1157

3. phosphoribosylaminoimidazole synthase (PRAIS), EC 6.3.3.1
   ATP + 2-(Formamido)-N1-(5-phospho-D-ribosyl)acetamidine → ADP + 5-amino-1-(5-phospho-D-ribosyl)imidazole + 2 H+ + phosphate  (cytosol)
   Genes: 644284.3.1157_11.peg

4. phosphoribosylaminoimidazolesuccinocarboxamide synthase (PRASCSi), EC 6.3.2.6
   5-amino-1-(5-phospho-D-ribosyl)imidazole-4-carboxylate + L-aspartate + ATP → (S)-2-[5-Amino-1-(5-phospho-D-ribosyl)imidazole-4-carboxamido]succinate + ADP + H+ + phosphate  (cytosol)
   Genes: 644284.3.202_10.peg